Biosynthesis of vancomycin group antibiotics - Streptomyces stoeckheimensis
KEGG pathway ssto01055
Organism: Streptomyces stoeckheimensis (Prokaryotes > Bacteria > Actinomycetota > Streptomyces)
Genes are placed on KEGG's reference pathway by orthology. The organism may not use every step.
Only part of this genome's gene assignments is listed here.
Class: Metabolism > Metabolism of terpenoids and polyketides

## Reactions
  dTDP-glucose => dTDP-4-oxo-6-deoxy-D-glucose. dTDP-glucose <=> dTDP-4-oxo-6-deoxy-D-glucose + H2O (R06513, EC 4.2.1.46). Catalysed by dTDP-glucose 4,6-dehydratase: rfbB (ACE1OC_16835), rfbB (ACE1OC_42395).
